AMP biosynthesis via de novo pathway in Catagonus wagneri

Class: Purine metabolism. Proteins placed by automatic annotation (unreviewed entries).

Sub-pathway: AMP from IMP
Step 1 of 2: adenylosuccinate synthase (EC 6.3.4.4). Genes: ADSS2 (A0A8C3VNN4), ADSS1 (A0A8C3VXP9)
  IMP + L-aspartate + GTP = N(6)-(1,2-dicarboxyethyl)-AMP + GDP + phosphate + 2 H(+) [RHEA:15753]
Step 2 of 2: adenylosuccinate lyase (EC 4.3.2.2). Genes: ADSL (A0A8C3WS83)
  N(6)-(1,2-dicarboxyethyl)-AMP = fumarate + AMP [RHEA:16853]
  (2S)-2-[5-amino-1-(5-phospho-beta-D-ribosyl)imidazole-4-carboxamido]succinate = 5-amino-1-(5-phospho-beta-D-ribosyl)imidazole-4-carboxamide + fumarate [RHEA:23920]
